Pathway: Ascorbate and aldarate metabolism - Yersinia mollaretii
KEGG pathway ymo00053
Organism: Yersinia mollaretii (Prokaryotes > Bacteria > Enterobacteria > Yersinia)
Projected from a reference pathway through KEGG orthologs, so not all of it need apply to this organism.
Class: Metabolism > Carbohydrate metabolism

## Reactions
UDP-glucose => UDP-glucuronate. UDP-glucose + H2O + 2 NAD+ <=> UDP-glucuronate + 2 NADH + 2 H+ (R00286, EC 1.1.1.22). Catalysed by UDPglucose 6-dehydrogenase: HRD69_15030.
Ascorbate => L-Ascorbate 6-phosphate. Protein N(pi)-phospho-L-histidine + Ascorbate <=> Protein histidine + L-Ascorbate 6-phosphate (R07671, EC 2.7.1.194). Catalysed by ascorbate PTS system EIIA or EIIAB component: HRD69_11790; ascorbate PTS system EIIB component: HRD69_11785; ascorbate PTS system EIIC component: HRD69_11780.
L-Ribulose 5-phosphate <=> D-Xylulose 5-phosphate (R05850, EC 5.1.3.4). Catalysed by L-ribulose-5-phosphate 4-epimerase: araD (HRD69_15335).
5-Dehydro-4-deoxy-D-glucarate <=> 2-Hydroxy-3-oxopropanoate + Pyruvate. 5-Dehydro-4-deoxy-D-glucarate <=> Pyruvate + 2-Hydroxy-3-oxopropanoate (R02754, EC 4.1.2.20). Catalysed by 2-dehydro-3-deoxyglucarate aldolase: garL (HRD69_07555).
2-Hydroxy-3-oxopropanoate + Pyruvate <=> 2-Dehydro-3-deoxy-D-glucarate (R03277, EC 4.1.2.20). Catalysed by 2-dehydro-3-deoxyglucarate aldolase: garL.
D-Galactarate <=> 5-Dehydro-4-deoxy-D-glucarate. D-Galactarate <=> 5-Dehydro-4-deoxy-D-glucarate + H2O (R05608, EC 4.2.1.42). Catalysed by galactarate dehydratase: garD (HRD69_07575).
